Organism: Xenopus tropicalis
Source: TargetScanHuman 8.0
Method: default predictions from seed matches in 3' UTRs; a lower score predicts stronger repression; sites lie in this species' sequence aligned to the human 3' UTR, and genes are matched by the human symbol

Cumulative weighted context++ score -0.4 or lower (34):
- AC012215.1
- amph (amphiphysin)
- cacna2d1 (calcium channel, voltage-dependent, alpha 2/delta subunit 1)
- cadm2 (cell adhesion molecule 2)
- CCDC144A
- celf2 (CUGBP, Elav-like family member 2)
- clptm1l (CLPTM1-like)
- COL25A1
- ebf1 (EBF family member 1)
- ebf3 (EBF transcription factor 3)
- evi5 (ecotropic viral integration site 5)
- evx2 (even-skipped homeobox 2)
- fam222b (family with sequence similarity 222 member B)
- fgf9 (fibroblast growth factor 9)
- frs2 (fibroblast growth factor receptor substrate 2)
- fxr1 (FMR1 autosomal homolog 1)
- gnaq (guanine nucleotide binding protein (G protein), q polypeptide)
- ktn1 (kinectin 1)
- lhx1 (LIM homeobox 1)
- lrrc7 (leucine rich repeat containing 7)
- ncald (neurocalcin delta)
- nrn1 (neuritin 1)
- nuak1 (NUAK family kinase 1)
- nup50 (nucleoporin 50kDa)
- nyap2 (neuronal tyrosine-phosphorylated phosphoinositide-3-kinase adaptor 2)
- pax5 (paired box 5)
- phf21b (PHD finger protein 21B)
- plekha7 (pleckstrin homology domain containing A7)
- rac1 (Rac family small GTPase 1)
- slitrk4 (SLIT and NTRK like family member 4)
- spin1 (spindlin 1)
- SPIN2B
- tcf7l2 (transcription factor 7 like 2)
- ywhag (tyrosine 3-monooxygenase/tryptophan 5-monooxygenase activation protein gamma)

Score from -0.4 to -0.2 (107):
actr2, adamts18, adgrb3, ank3, ankrd27, ankrd28, arid2, arid4a, arrdc3, bach2, cacnb4, camsap2, cd2ap, cdh20, celf1, celsr1, cnr1, col13a1, cpeb1, cul5, dgcr2, dicer1, dock4, dock9, efna5,
efnb2, ei24, elapor2, ell2, eomes, esrrg, fam171a1, fbxo33, fbxw7, fem1c, fhl1, fmr1, foxn2, foxo1, foxo3, foxp2, fst, gad2, galnt2, gdnf, gmps, gpr6, grb2, hes1, igf1r,
inpp5a, isl1, jade2, jazf1, kcnh5, kpna3, ldb3, lgi1, lrch2, mecom, mrtfb, myb, myrip, nexmif, nrcam, numb, pcnx1, pcsk5, pdgfra, phf21a, pi4k2b, plppr4, pou3f3, ppp1r9a, ppp3ca,
ppp3r1, prkce, ptger3, ptgr3, rad23b, rdx, rev1, rhobtb1, rnd3, rock1, RPL36A-HNRNPH2, rtn4, scn1a, scn2a, scn3a, septin7, sgms1, shox, slc1a1, snx18, sox11, tnpo1, tox3, twf2, unc13c,
unc5d, USP6, xkr4, yes1, zfand5, zic2, zic3

Score weaker than -0.2, or not scored (82):
- acvr1 (activin A receptor type 1)
- adam10 (ADAM metallopeptidase domain 10)
- adgrl2 (adhesion G protein-coupled receptor L2)
- adgrl3 (adhesion G protein-coupled receptor L3)
- ago4 (argonaute 4, RISC catalytic component)
- atxn7 (ataxin 7)
- bcl11b (BCL11B, BAF complex component)
- bdnf (brain-derived neurotrophic factor)
- bicd2 (bicaudal D homolog 2)
- bnc2 (basonuclin zinc finger protein 2)
- bsn (bassoon presynaptic cytomatrix protein)
- cep85l (centrosomal protein 85kDa-like)
- cited2 (Cbp/p300-interacting transactivator, with Glu/Asp rich carboxy-terminal domain, 2)
- cobl (cordon-bleu WH2 repeat protein)
- coro1c (coronin 1C)
- cyrib (CYFIP related Rac1 interactor B)
- dnaaf9 (dynein axonemal assembly factor 9)
- eif3j (eukaryotic translation initiation factor 3 subunit J)
- eif4ebp2 (eukaryotic translation initiation factor 4E binding protein 2)
- elavl2 (ELAV like neuron-specific RNA binding protein 2)
- elavl4 (ELAV like neuron-specific RNA binding protein 4)
- fam110b (family with sequence similarity 110 member B)
- fn1 (fibronectin 1)
- foxn3 (forkhead box N3)
- gli3 (GLI family zinc finger 3)
- gphn (gephyrin)
- gpr85 (G protein-coupled receptor 85)
- grid1 (glutamate receptor, ionotropic, delta 1)
- inpp4a (inositol polyphosphate-4-phosphatase type I A)
- jmjd1c (jumonji domain containing 1C)
- kpnb1 (karyopherin (importin) beta 1)
- larp4 (La ribonucleoprotein domain family member 4)
- lef1 (lymphoid enhancer binding factor 1)
- lmnb2 (lamin B2)
- lrrc4 (leucine rich repeat containing 4)
- lsm14a (LSM14A mRNA processing body assembly factor)
- magi1 (membrane associated guanylate kinase, WW and PDZ domain containing 1)
- marchf3 (membrane associated ring-CH-type finger 3)
- med14 (mediator complex subunit 14)
- mterf3 (mitochondrial transcription termination factor 3)
- mtss1 (metastasis suppressor 1, gene 1)
- myt1l (myelin transcription factor 1 like)
- nipbl (NIPBL, cohesin loading factor)
- pcdh8 (protocadherin 8)
- pcgf3 (polycomb group ring finger 3)
- pcmt1 (protein-L-isoaspartate (D-aspartate) O-methyltransferase)
- pde7a (phosphodiesterase 7A)
- pde7b (phosphodiesterase 7B)
- phf12 (PHD finger protein 12)
- phip (pleckstrin homology domain interacting protein)
- ppp1r12a (protein phosphatase 1 regulatory subunit 12A)
- ppp4r2 (protein phosphatase 4 regulatory subunit 2)
- prdm1 (PR domain 1)
- prdm16 (PR domain 16)
- psme4 (proteasome activator subunit 4)
- qki (QKI, KH domain containing, RNA binding)
- rab6b (RAB6B, member RAS oncogene family)
- rasa1 (RAS p21 protein activator (GTPase activating protein) 1)
- rgs17 (regulator of G-protein signaling 17)
- sephs1 (selenophosphate synthetase 1)
- sh3kbp1 (SH3-domain kinase binding protein 1)
- SLFN12
- smarca5 (SNF2 related chromatin remodeling ATPase 5)
- sox2 (SRY-box 2)
- sox6 (SRY-box 6)
- sp3 (Sp3 transcription factor)
- spen (spen family transcriptional repressor)
- SPIN3
- SPIN4
- tead1 (TEA domain family member 1 (SV40 transcriptional enhancer factor))
- tenm4 (teneurin transmembrane protein 4)
- tiam1 (T cell lymphoma invasion and metastasis)
- tnrc6a (trinucleotide repeat containing 6A)
- tox (thymocyte selection associated high mobility group box)
- tox2 (TOX high mobility group box family member 2)
- tp53inp1 (tumor protein p53 inducible nuclear protein 1)
- usp15 (ubiquitin specific peptidase 15)
- usp6nl (USP6 N-terminal like)
- vldlr (very low density lipoprotein receptor)
- wipi2 (WD repeat domain, phosphoinositide interacting 2)
- ywhae (tyrosine 3-monooxygenase/tryptophan 5-monooxygenase activation protein epsilon)
- zhx1 (zinc fingers and homeoboxes 1)

microRNA family: miR-182-5p (seed UUGGCAA)
Members: xtr-miR-182-5p UUUGGCAAUGGUAGAACUCACA
